Organism: Secale cereale
Source: MapMan bin assignment (PLAZA 5.0)

Genes assigned to this bin (9):
GWHGASIY043337, GWHGASIY020825, GWHGASIY010843, GWHGASIY007778, GWHGASIY011507, GWHGASIY006709, GWHGASIY028119, GWHGASIY010841, GWHGASIY036828

MapMan bin: Solute transport > carrier-mediated transport > MFS superfamily > OCT family > organic cation transporter (OCT)
Identifier: 24.2.2.3.2
Parent bin: Solute transport > carrier-mediated transport > MFS superfamily > OCT family
